Creatine biosynthesis in Picathartes gymnocephalus

Class: Amine and polyamine biosynthesis. Proteins placed by automatic annotation (unreviewed entries).

Sub-pathway: creatine from L-arginine and glycine
Step 1 of 2: glycine amidinotransferase (EC 2.1.4.1). Genes: Gatm (PICGYM_R01927, A0A851AS34)
  L-arginine + glycine = guanidinoacetate + L-ornithine [RHEA:13201]
